Purine nucleoside salvage in Mucilaginibacter mali

Class: Purine metabolism. Proteins placed by automatic annotation (unreviewed entries).

Other members. Genes: HQ865_18170 (A0A7D4PVJ3)
